Organism: Capsicum annuum
Source: MapMan bin assignment (PLAZA 5.0)

Genes assigned to this bin (3):
- CAN.G497.109
- CAN.G610.62
- CAN.G322.121

MapMan bin: Protein biosynthesis > aminoacyl-tRNA synthetase activities > cysteine-tRNA ligase
Identifier: 17.2.5
Parent bin: Protein biosynthesis > aminoacyl-tRNA synthetase activities
